A KEGG organism pathway
Organism: Neisseria flavescens (Prokaryotes > Bacteria > Betaproteobacteria > Neisseria)
Genes are placed on KEGG's reference pathway by orthology. The organism may not use every step.

Reactions:
  L-Selenocysteine => L-Selenocystathionine. O-Phosphorylhomoserine + L-Selenocysteine <=> L-Selenocystathionine + Orthophosphate (R04944, EC 2.5.1.48). Catalysed by cystathionine gamma-synthase: FAH67_03455.
  Selenohomocysteine => L-Selenomethionine. Selenohomocysteine + 5-Methyltetrahydropteroyltri-L-glutamate <=> L-Selenomethionine + Tetrahydropteroyltri-L-glutamate (R09365, EC 2.1.1.14). Catalysed by 5-methyltetrahydropteroyltriglutamate--homocysteine methyltransferase: metE (FAH67_00835).
  L-Selenomethionine => Selenomethionyl-tRNA(Met). ATP + L-Selenomethionine + tRNA(Met) <=> AMP + Diphosphate + Selenomethionyl-tRNA(Met) (R04773, EC 6.1.1.10). Catalysed by methionyl-tRNA synthetase: metG (FAH67_09360).
  L-Selenocysteine => L-Selenocystathionine. O-Succinyl-L-homoserine + L-Selenocysteine <=> L-Selenocystathionine + Succinate (R04946, EC 2.5.1.48). Catalysed by cystathionine gamma-synthase: FAH67_03455.
  Selenite => Hydrogen selenide. Hydrogen selenide + 3 NADP+ + 3 H2O <=> Selenite + 3 NADPH + 5 H+ (R03596, EC 1.8.1.9). Catalysed by thioredoxin reductase (NADPH): trxB (FAH67_02555).
  Methylselenic acid => Methaneselenol. 2 NADPH + 2 H+ + Methylselenic acid <=> 2 NADP+ + 2 H2O + Methaneselenol (R09372, EC 1.8.1.9). Catalysed by thioredoxin reductase (NADPH): trxB.

The pathway described above: Selenocompound metabolism - Neisseria flavescens
KEGG pathway nfv00450
Class: Metabolism > Metabolism of other amino acids
